Riboflavin biosynthesis in Woeseia oceani

Class: Cofactor biosynthesis. Proteins placed by automatic annotation (unreviewed entries).

Sub-pathway: 2-hydroxy-3-oxobutyl phosphate from D-ribulose 5-phosphate
Step 1 of 1: 3,4-dihydroxy-2-butanone-4-phosphate synthase (EC 4.1.99.12). Genes: ribB (BA177_06325, A0A193LKW2)
  D-ribulose 5-phosphate = (2S)-2-hydroxy-3-oxobutyl phosphate + formate + H(+) [RHEA:18457]

Sub-pathway: 5-amino-6-(D-ribitylamino)uracil from GTP
Step 1 of 4: GTP cyclohydrolase II (EC 3.5.4.25). Genes: BA177_05580 (A0A193LKT9)
  GTP + 4 H2O = 2,5-diamino-6-hydroxy-4-(5-phosphoribosylamino)-pyrimidine + formate + 2 phosphate + 3 H(+) [RHEA:23704]
Step 2 of 4: diaminohydroxyphosphoribosylaminopyrimidine deaminase (EC 3.5.4.26); 5-amino-6-(5-phosphoribosylamino)uracil reductase (EC 1.1.1.193). Genes: BA177_06315 (A0A193LEI8)
  2,5-diamino-6-hydroxy-4-(5-phosphoribosylamino)-pyrimidine + H2O + H(+) = 5-amino-6-(5-phospho-D-ribosylamino)uracil + NH4(+) [RHEA:21868]
  5-amino-6-(5-phospho-D-ribitylamino)uracil + NADP(+) = 5-amino-6-(5-phospho-D-ribosylamino)uracil + NADPH + H(+) [RHEA:17845]

Sub-pathway: riboflavin from 2-hydroxy-3-oxobutyl phosphate and 5-amino-6-(D-ribitylamino)uracil
Step 1 of 2: 6,7-dimethyl-8-ribityllumazine synthase (EC 2.5.1.78). Genes: ribH (BA177_06330, A0A193LEI2)
  (2S)-2-hydroxy-3-oxobutyl phosphate + 5-amino-6-(D-ribitylamino)uracil = 6,7-dimethyl-8-(1-D-ribityl)lumazine + phosphate + 2 H2O + H(+) [RHEA:26152]
